L-histidine degradation into L-glutamate in Carboxydothermus islandicus

Class: Amino-acid degradation. Proteins placed by automatic annotation (unreviewed entries).

Other members. Genes: ciss_24350 (A0A1L8D5Q9)
